Protoporphyrin-IX biosynthesis in Actibacterium lipolyticum

Class: Porphyrin-containing compound metabolism. Proteins placed by automatic annotation (unreviewed entries).

Sub-pathway: 5-aminolevulinate from glycine
Step 1 of 1: 5-aminolevulinate synthase (EC 2.3.1.37). Genes: hemA (COL8621_02077, A0A238KJC6)
  succinyl-CoA + glycine + H(+) = 5-aminolevulinate + CO2 + CoA [RHEA:12921]

Sub-pathway: coproporphyrinogen-III from 5-aminolevulinate
Step 1 of 4: porphobilinogen synthase (EC 4.2.1.24). Genes: hemB (COL8621_01638, A0A238JWN2)
  2 5-aminolevulinate = porphobilinogen + 2 H2O + H(+) [RHEA:24064]
Step 2 of 4: hydroxymethylbilane synthase (EC 2.5.1.61). Genes: hemC (COL8621_02692, A0A238KQD7)
  4 porphobilinogen + H2O = hydroxymethylbilane + 4 NH4(+) [RHEA:13185]
Step 4 of 4: uroporphyrinogen decarboxylase (EC 4.1.1.37). Genes: hemE (COL8621_02693, A0A238KQ72)
  uroporphyrinogen III + 4 H(+) = coproporphyrinogen III + 4 CO2 [RHEA:19865]

Sub-pathway: protoporphyrinogen-IX from coproporphyrinogen-III (AdoMet route)
Step 1 of 1: coproporphyrinogen dehydrogenase (EC 1.3.98.3). Genes: hemN_1 (COL8621_02713, A0A238KQG8), hemN_3 (COL8621_03530, A0A238L837)
  coproporphyrinogen III + 2 S-adenosyl-L-methionine = protoporphyrinogen IX + 2 5'-deoxyadenosine + 2 L-methionine + 2 CO2 [RHEA:15425]

Sub-pathway: protoporphyrin-IX from protoporphyrinogen-IX
Step 1 of 1. Genes: COL8621_03338 (A0A238KWD7)
  protoporphyrinogen IX + 3 A = protoporphyrin IX + 3 AH2 [RHEA:62000]
